Chorismate biosynthesis in Exilibacterium tricleocarpae

Class: Metabolic intermediate biosynthesis. Proteins placed by automatic annotation (unreviewed entries).

Sub-pathway: chorismate from D-erythrose 4-phosphate and phosphoenolpyruvate
Step 1 of 7: 3-deoxy-7-phosphoheptulonate synthase (EC 2.5.1.54). Genes: FKG94_09300 (A0A545TVU8)
  D-erythrose 4-phosphate + phosphoenolpyruvate + H2O = 7-phospho-2-dehydro-3-deoxy-D-arabino-heptonate + phosphate [RHEA:14717]
Step 2 of 7: 3-dehydroquinate synthase (EC 4.2.3.4). Genes: aroB (FKG94_18335, A0A545T5Z3)
  7-phospho-2-dehydro-3-deoxy-D-arabino-heptonate = 3-dehydroquinate + phosphate [RHEA:21968]
Step 3 of 7: 3-dehydroquinate dehydratase (EC 4.2.1.10). Genes: aroQ (FKG94_18920, A0A545T3D3)
  3-dehydroquinate = 3-dehydroshikimate + H2O [RHEA:21096]
Step 4 of 7: shikimate dehydrogenase (NADP(+)) (EC 1.1.1.25). Genes: aroE (FKG94_20390, A0A545T0E5)
  shikimate + NADP(+) = 3-dehydroshikimate + NADPH + H(+) [RHEA:17737]
Step 5 of 7: shikimate kinase (EC 2.7.1.71). Genes: aroK (FKG94_18340, A0A545T660), aroK (FKG94_03605, A0A545U574)
  shikimate + ATP = 3-phosphoshikimate + ADP + H(+) [RHEA:13121]
Step 6 of 7: 3-phosphoshikimate 1-carboxyvinyltransferase (EC 2.5.1.19). Genes: aroA (FKG94_18650, A0A545T695), aroA (FKG94_06000, A0A545U428)
  3-phosphoshikimate + phosphoenolpyruvate = 5-O-(1-carboxyvinyl)-3-phosphoshikimate + phosphate [RHEA:21256]
Step 7 of 7: chorismate synthase (EC 4.2.3.5). Genes: aroC (FKG94_25260, A0A545SRS3)
  5-O-(1-carboxyvinyl)-3-phosphoshikimate = chorismate + phosphate [RHEA:21020]
